Formation of TC-NER Pre-Incision Complex

Organism: Plasmodium falciparum
Source: Reactome R-PFA-6781823

Inferred computationally, by protein orthology, from the curated human pathway; names of forms and residue numbers follow that pathway's proteins.

Parent pathway: Transcription-Coupled Nucleotide Excision Repair (TC-NER)

References, PMID: 16751180, 12660172, 25435140, 8078911, 32152397, 22466611, 17290000, 22466610, 10944529, 12208738, 8876179, 22902626, 25154395

Steps, following the curated links (steps without a link are placed after those that make their inputs):

Step 1. RNA Pol II initiates transcription from damaged DNA template
Inputs: TFIIH + RNA Polymerase II holoenzyme complex (unphosphorylated) + Distorted dsDNA
Outputs: Damaged dsDNA with open transcription bubble:Hyperphosphorylated RNA Pol II:TFIIH
Takes place in: nucleoplasm
Where:
  TFIIH = complex of Ghost homologue of GTF2H1, GTF2H4 (PF3D7_1244200), GTF2H2 (PF3D7_1314900), ERCC3 (PF3D7_1037600), GTF2H3 (PF3D7_1353500), GTF2H5 (PF3D7_1441900), CAK, ERCC2 (PF3D7_0934100)
  CAK = complex of MNAT1 (PF3D7_0512300), CCNH (PF3D7_1463700), Ghost homologue of CDK7
  RNA Polymerase II holoenzyme complex (unphosphorylated) = complex of POLR2G (PF3D7_1027400), POLR2I (PF3D7_0110400), POLR2J (PF13_0023), POLR2E (PF3D7_1364800), POLR2D (PF3D7_0205500), POLR2A (PF3D7_0318200), POLR2B (PF3D7_0215700), POLR2H (PF3D7_1213700), POLR2K (PF3D7_1342700), POLR2F (PF3D7_0303300), POLR2L (PF3D7_0708100), POLR2C (PF3D7_0923000)
  Damaged dsDNA with open transcription bubble:Hyperphosphorylated RNA Pol II:TFIIH = complex of TFIIH, RNA Polymerase II holoenzyme complex (hyperphosphorylated), Damaged dsDNA with open transcription bubble
  RNA Polymerase II holoenzyme complex (hyperphosphorylated) = complex of POLR2G (PF3D7_1027400), POLR2I (PF3D7_0110400), POLR2J (PF13_0023), POLR2E (PF3D7_1364800), p-S2,S5(CTD)-POLR2A (PF3D7_0318200), POLR2D (PF3D7_0205500), POLR2B (PF3D7_0215700), POLR2K (PF3D7_1342700), POLR2H (PF3D7_1213700), POLR2F (PF3D7_0303300), POLR2L (PF3D7_0708100), POLR2C (PF3D7_0923000)
  p-S2,S5(CTD)-POLR2A (PF3D7_0318200): with O-phospho-L-serine at 1843, O-phospho-L-serine at 1847, O-phospho-L-serine at 1850, O-phospho-L-serine at 1857, O-phospho-L-serine at 1861, O-phospho-L-serine at 1864, O-phospho-L-serine at 1868, O-phospho-L-serine at 1871, O-phospho-L-serine at 1875, O-phospho-L-serine at 1878, O-phospho-L-serine at 1882, O-phospho-L-serine at 1889, O-phospho-L-serine at 1892, O-phospho-L-serine at 1896, O-phospho-L-serine at 1899, O-phospho-L-serine at 1906, O-phospho-L-serine at 1910, O-phospho-L-serine at 1913, O-phospho-L-serine at 1917, O-phospho-L-serine at 1920, O-phospho-L-serine at 1924, O-phospho-L-serine at 1927, O-phospho-L-serine at 1931, O-phospho-L-serine at 1934
References, PMID: 17290000
Next: step 2

Step 2. Active RNA Pol II complex transcribes lesion-containing DNA template
Inputs: ribonucleoside triphosphate + Damaged dsDNA with open transcription bubble:Hyperphosphorylated RNA Pol II:TFIIH
Outputs: PPi + Hyperphosphorylated RNA Pol II:Damaged DNA template:nascent mRNA hybrid:TFIIH
Takes place in: nucleoplasm
Catalyst: Damaged dsDNA with open transcription bubble:Hyperphosphorylated RNA Pol II:TFIIH, DNA-directed RNA polymerase activity (EC 2.7.7.6)
Where:
  Hyperphosphorylated RNA Pol II:Damaged DNA template:nascent mRNA hybrid:TFIIH = complex of TFIIH, RNA Polymerase II holoenzyme complex (hyperphosphorylated), damaged DNA substrate:nascent mRNA hybrid
References, PMID: 17290000

Step 3. ERCC8:DDB1:CUL4:RBX1 ubiquitinates ERCC6 and RNA Pol II
Inputs: 2 Ubiquitin + Hyperphosphorylated RNA Pol II:Damaged DNA template:nascent mRNA hybrid:TFIIH:ERCC6:ERCC8:DDB1:CUL4:RBX1
Outputs: Ubiquitinated,hyperphosphorylated RNA Pol II:Damaged DNA template:nascent mRNA hybrid:TFIIH:Ub:ERCC6:ERCC8:DDB1:CUL4:RBX1
Takes place in: nucleoplasm
Catalyst: Hyperphosphorylated RNA Pol II:Damaged DNA template:nascent mRNA hybrid:TFIIH:ERCC6:ERCC8:DDB1:CUL4:RBX1, ubiquitin protein ligase activity (active unit: ERCC8:DDB1:CUL4:RBX1) (EC 2.3.2.-)
Where:
  Ubiquitin = any of Homologues of RPS27A(1-76), Homologues of UBB(77-152), Homologues of UBB(153-228), Homologues of UBC(1-76), Homologues of UBC(77-152), Homologues of UBC(153-228), Homologues of UBC(229-304), Homologues of UBC(305-380), Homologues of UBC(381-456), Homologues of UBC(457-532), Homologues of UBC(533-608), Homologues of UBC(609-684)
  Homologues of RPS27A(1-76) = any of RPS27A(1-76) (PF3D7_1211800), RPS27A(1-76) homologue Q8ID50
  Homologues of UBB(77-152) = any of UBB(77-152) (PF3D7_1211800), UBB(77-152) homologue Q8ID50
  Homologues of UBB(153-228) = any of UBB(153-228) (PF3D7_1211800), UBB(153-228) homologue Q8ID50
  Homologues of UBC(1-76) = any of RPS27A(1-76) (PF3D7_1211800), RPS27A(1-76) homologue Q8ID50, UBC(1-76) (PF3D7_1313000)
  Homologues of UBC(77-152) = any of UBB(77-152) (PF3D7_1211800), UBB(77-152) homologue Q8ID50, UBC(77-152) (PF3D7_1313000)
  Homologues of UBC(153-228) = any of UBB(153-228) (PF3D7_1211800), UBB(153-228) homologue Q8ID50, UBC(153-228) (PF3D7_1313000)
  Homologues of UBC(229-304) = any of UBC(229-304) (PF3D7_1211800), UBC(229-304) homologue Q8ID50, UBC(229-304) (PF3D7_1313000)
  Homologues of UBC(305-380) = any of UBC(305-380) (PF3D7_1211800), UBC(305-380) homologue Q8ID50, UBC(305-380) (PF3D7_1313000)
  Homologues of UBC(381-456) = any of UBC(381-456) (PF3D7_1211800), UBC(381-456) homologue Q8ID50, UBC(381-456) (PF3D7_1313000)
  Homologues of UBC(457-532) = any of UBC(457-532) (PF3D7_1211800), UBC(457-532) homologue Q8ID50, UBC(457-532) (PF3D7_1313000)
  Homologues of UBC(533-608) = any of UBC(533-608) (PF3D7_1211800), UBC(533-608) homologue Q8ID50, UBC(533-608) (PF3D7_1313000)
  Homologues of UBC(609-684) = any of UBC(609-684) (PF3D7_1211800), UBC(609-684) homologue Q8ID50, UBC(609-684) (PF3D7_1313000)
  Hyperphosphorylated RNA Pol II:Damaged DNA template:nascent mRNA hybrid:TFIIH:ERCC6:ERCC8:DDB1:CUL4:RBX1 = complex of ERCC8:DDB1:CUL4:RBX1, Hyperphosphorylated RNA Pol II:Damaged DNA template:nascent mRNA hybrid:TFIIH:ERCC6
  ERCC8:DDB1:CUL4:RBX1 = complex of Ghost homologue of ERCC8, DDB1 (PF3D7_0317700), RBX1 (PF3D7_0319100), CUL4
  CUL4 = any of CUL4A (PF3D7_0811000), CUL4B (PF3D7_0811000)
  Hyperphosphorylated RNA Pol II:Damaged DNA template:nascent mRNA hybrid:TFIIH:ERCC6 = complex of Ghost homologue of ERCC6, Hyperphosphorylated RNA Pol II:Damaged DNA template:nascent mRNA hybrid:TFIIH
  Ubiquitinated,hyperphosphorylated RNA Pol II:Damaged DNA template:nascent mRNA hybrid:TFIIH:Ub:ERCC6:ERCC8:DDB1:CUL4:RBX1 = complex of ERCC8:DDB1:CUL4:RBX1, Ubiquitinated,hyperphosphorylated RNA Pol II:Damaged DNA template:nascent mRNA hybrid:TFIIH:Ub:ERCC6
  Ubiquitinated,hyperphosphorylated RNA Pol II:Damaged DNA template:nascent mRNA hybrid:TFIIH:Ub:ERCC6 = complex of Ub:ERCC6, Ubiquitinated,hyperphosphorylated RNA Pol II:Damaged DNA template:nascent mRNA hybrid:TFIIH
  Ub:ERCC6 = complex of Ghost homologue of Ub-ERCC6, Ubiquitin
  Ubiquitinated,hyperphosphorylated RNA Pol II:Damaged DNA template:nascent mRNA hybrid:TFIIH = complex of TFIIH, Ubiquitinated RNA Polymerase II holoenzyme complex (hyperphosphorylated), damaged DNA substrate:nascent mRNA hybrid
  Ubiquitinated RNA Polymerase II holoenzyme complex (hyperphosphorylated) = complex of POLR2I (PF3D7_0110400), POLR2J (PF13_0023), POLR2E (PF3D7_1364800), POLR2D (PF3D7_0205500), POLR2K (PF3D7_1342700), Ubiquitin, phospho-Ub,p-S2,S5(CTD)-POLR2A (PF3D7_0318200), POLR2L (PF3D7_0708100), POLR2G (PF3D7_1027400), POLR2B (PF3D7_0215700), POLR2H (PF3D7_1213700), POLR2F (PF3D7_0303300), POLR2C (PF3D7_0923000)
  phospho-Ub,p-S2,S5(CTD)-POLR2A (PF3D7_0318200): with O-phospho-L-serine at 1843, O-phospho-L-serine at 1847, ubiquitinylated lysine, O-phospho-L-serine at 1850, O-phospho-L-serine at 1857, O-phospho-L-serine at 1861, O-phospho-L-serine at 1864, O-phospho-L-serine at 1868, O-phospho-L-serine at 1871, O-phospho-L-serine at 1875, O-phospho-L-serine at 1878, O-phospho-L-serine at 1882, O-phospho-L-serine at 1889, O-phospho-L-serine at 1892, O-phospho-L-serine at 1896, O-phospho-L-serine at 1899, O-phospho-L-serine at 1906, O-phospho-L-serine at 1910, O-phospho-L-serine at 1913, O-phospho-L-serine at 1917, O-phospho-L-serine at 1920, O-phospho-L-serine at 1924, O-phospho-L-serine at 1927, O-phospho-L-serine at 1931, O-phospho-L-serine at 1934
References, PMID: 16751180, 8876179, 11904382

Step 4. UVSSA:USP7 deubiquitinates ERCC6
Inputs: H2O + Ubiquitinated,hyperphosphorylated RNA Pol II:Damaged DNA template:nascent mRNA hybrid:TFIIH:Ub:ERCC6:ERCC8:DDB1:CUL4:RBX1:UVSSA:USP7:XAB2 complex:XPA:TCEA1:HMGN1:EP300
Outputs: TC-NER pre-incision complex + Ubiquitin
Takes place in: nucleoplasm
Catalyst: Ubiquitinated,hyperphosphorylated RNA Pol II:Damaged DNA template:nascent mRNA hybrid:TFIIH:Ub:ERCC6:ERCC8:DDB1:CUL4:RBX1:UVSSA:USP7:XAB2 complex:XPA:TCEA1:HMGN1:EP300, cysteine-type deubiquitinase activity (EC 3.4.19.12)
Where:
  Ubiquitinated,hyperphosphorylated RNA Pol II:Damaged DNA template:nascent mRNA hybrid:TFIIH:Ub:ERCC6:ERCC8:DDB1:CUL4:RBX1:UVSSA:USP7:XAB2 complex:XPA:TCEA1:HMGN1:EP300 = complex of Ubiquitinated,hyperphosphorylated RNA Pol II:Damaged DNA template:nascent mRNA hybrid:TFIIH:Ub:ERCC6:ERCC8:DDB1:CUL4:RBX1, UVSSA:USP7, Ghost homologue of TCEA1, XAB2 complex, XPA (PF3D7_0710400)
  UVSSA:USP7 = complex of Ghost homologue of UVSSA, Ghost homologue of USP7
  XAB2 complex = complex of XAB2 (PF3D7_1235900), ISY1 (PF3D7_1472000), PPIE (PF3D7_0322000), AQR (PF3D7_1352700), PRPF19 (PF3D7_0308600), Ghost homologue of ZNF830
  TC-NER pre-incision complex = complex of UVSSA:USP7, Ubiquitinated,hyperphosphorylated RNA Pol II:Damaged DNA template:nascent mRNA hybrid:TFIIH:ERCC6:ERCC8:DDB1:CUL4:RBX1, Ghost homologue of TCEA1, XAB2 complex, XPA (PF3D7_0710400)
  Ubiquitinated,hyperphosphorylated RNA Pol II:Damaged DNA template:nascent mRNA hybrid:TFIIH:ERCC6:ERCC8:DDB1:CUL4:RBX1 = complex of ERCC8:DDB1:CUL4:RBX1, Ubiquitinated,hyperphosphorylated RNA Pol II:Damaged DNA template:nascent mRNA hybrid:TFIIH:ERCC6
  Ubiquitinated,hyperphosphorylated RNA Pol II:Damaged DNA template:nascent mRNA hybrid:TFIIH:ERCC6 = complex of Ghost homologue of ERCC6, Ubiquitinated,hyperphosphorylated RNA Pol II:Damaged DNA template:nascent mRNA hybrid:TFIIH
References, PMID: 22902626, 22466612, 22466611, 22466610
Leads on, in another pathway, to: ERCC2-facilitated RNA Pol II backtracking in TC-NER (in Dual incision in TC-NER)

Members (32): PF13_0023, PF3D7_0110400, PF3D7_0205500, PF3D7_0215700, PF3D7_0303300, PF3D7_0308600, PF3D7_0317700, PF3D7_0318200, PF3D7_0319100, PF3D7_0322000, PF3D7_0512300, PF3D7_0708100, PF3D7_0710400, PF3D7_0811000, PF3D7_0923000, PF3D7_0934100, PF3D7_1027400, PF3D7_1037600, PF3D7_1211800, PF3D7_1213700, PF3D7_1235900, PF3D7_1244200, PF3D7_1313000, PF3D7_1314900, PF3D7_1342700, PF3D7_1352700, PF3D7_1353500, PF3D7_1364800, PF3D7_1441900, PF3D7_1463700, PF3D7_1472000, Q8ID50